# RNA polymerase - Sulfitobacter indolifex
KEGG pathway sinl03020
Organism: Sulfitobacter indolifex (Prokaryotes > Bacteria > Alphaproteobacteria > Sulfitobacter)
The steps and any description are KEGG's general ones. This genome's genes are matched to them by orthology.
Class: Genetic Information Processing > Transcription

[Genes]
rpoB (DSM14862_00497): DNA-directed RNA polymerase subunit beta [K03043; EC 2.7.7.6]
rpoC (DSM14862_00498): DNA-directed RNA polymerase subunit beta' [K03046; EC 2.7.7.6]
rpoA (DSM14862_00538): DNA-directed RNA polymerase subunit alpha [K03040; EC 2.7.7.6]
rpoZ (DSM14862_03079): DNA-directed RNA polymerase subunit omega [K03060; EC 2.7.7.6]
